D-glycero-D-manno-heptose 7-phosphate biosynthesis in Vibrio halioticoli NBRC 102217

Class: Carbohydrate biosynthesis. Proteins placed by automatic annotation (unreviewed entries).

Sub-pathway: D-glycero-alpha-D-manno-heptose 7-phosphate and D-glycero-beta-D-manno-heptose 7-phosphate from sedoheptulose 7-phosphate
Step 1 of 1: D-sedoheptulose-7-phosphate isomerase (EC 5.3.1.28). Genes: gmhA (VHA01S_014_00490, V5F1P0), gmhA (VHA01S_003_02840, V5FAM4)
  2 D-sedoheptulose 7-phosphate = D-glycero-alpha-D-manno-heptose 7-phosphate + D-glycero-beta-D-manno-heptose 7-phosphate [RHEA:27489]
